Organism: Lotus japonicus
Source: MapMan bin assignment (PLAZA 5.0)

Genes assigned to this bin (1):
- LjContig00357g0011776

MapMan bin: Cell cycle organisation > mitosis and meiosis > metaphase to anaphase transition > Anaphase-Promoting Complex/Cyclosome (APC/C)-dependent ubiquitination > APC/C E3 ubiquitin protein ligase complex > platform subcomplex > component APC1
Identifier: 13.3.3.1.1.1.1
Parent bin: Cell cycle organisation > mitosis and meiosis > metaphase to anaphase transition > Anaphase-Promoting Complex/Cyclosome (APC/C)-dependent ubiquitination > APC/C E3 ubiquitin protein ligase complex > platform subcomplex
